# O-Antigen nucleotide sugar biosynthesis - Hyla sarda (Sardinian treefrog)
KEGG pathway hsq00541
Organism: Hyla sarda (Sardinian treefrog) (Eukaryotes > Animals > Amphibians > Anura)
The steps and any description are KEGG's general ones. This genome's genes are matched to them by orthology.
Only part of this genome's gene assignments is listed here.
Class: Metabolism > Glycan biosynthesis and metabolism

GDP-L-Fuc biosynthesis, GDP-Man => GDP-L-Fuc (module M01016, complete in this genome):
(1) GDP-mannose => GDP-4-dehydro-6-deoxy-D-mannose. GDP-mannose <=> GDP-4-dehydro-6-deoxy-D-mannose + H2O (R00888, EC 4.2.1.47). Catalysed by GDPmannose 4,6-dehydratase: GMDS (130273748), 130294044.
(2) GDP-4-dehydro-6-deoxy-D-mannose => GDP-L-fucose. GDP-L-fucose + NADP+ <=> GDP-4-dehydro-6-deoxy-D-mannose + NADPH + H+ (R05692, EC 1.1.1.271). Catalysed by GDP-L-fucose synthase: GFUS (130272795).

CMP-Neu5Ac/Neu5Gc biosynthesis, animals, UDP-GlcNAc => CMP-Neu5Ac => CMP-Neu5Gc (module M00955, partly present):
(1) UDP-N-acetyl-alpha-D-glucosamine => N-Acetyl-D-mannosamine. UDP-N-acetyl-alpha-D-glucosamine + H2O <=> N-Acetyl-D-mannosamine + UDP (R00414, EC 3.2.1.183). Catalysed by bifunctional UDP-N-acetylglucosamine 2-epimerase / N-acetylmannosamine kinase: GNE (130271812).
(2) N-Acetyl-D-mannosamine => N-Acetyl-D-mannosamine 6-phosphate. ATP + N-Acetyl-D-mannosamine <=> ADP + N-Acetyl-D-mannosamine 6-phosphate (R02705, EC 2.7.1.60). Catalysed by bifunctional UDP-N-acetylglucosamine 2-epimerase / N-acetylmannosamine kinase: GNE.
(3) N-Acetyl-D-mannosamine 6-phosphate <=> N-Acetylneuraminate 9-phosphate. N-Acetylneuraminate 9-phosphate + Orthophosphate <=> N-Acetyl-D-mannosamine 6-phosphate + Phosphoenolpyruvate + H2O (R04435, EC 2.5.1.56, 2.5.1.57). Catalysed by sialic acid synthase: NANS (130271914).
(4) N-Acetylneuraminate 9-phosphate => N-Acetylneuraminate. Reaction R01805.
(5) N-Acetylneuraminate <=> CMP-N-acetylneuraminate. Reaction R01117.
(6) CMP-N-acetylneuraminate => CMP-N-glycoloylneuraminate. CMP-N-acetylneuraminate + 2 Ferrocytochrome b5 + Oxygen + 2 H+ <=> CMP-N-glycoloylneuraminate + 2 Ferricytochrome b5 + H2O (R01115, EC 1.14.18.2). Catalysed by CMP-N-acetylneuraminate monooxygenase: 130273881.

Further reactions:
  UDP-glucose => UDP-glucuronate. UDP-glucose + H2O + 2 NAD+ <=> UDP-glucuronate + 2 NADH + 2 H+ (R00286, EC 1.1.1.22). Catalysed by UDPglucose 6-dehydrogenase: UGDH (130355986).
  D-Mannose 6-phosphate => 3-Deoxy-D-glycero-D-galacto-non-2-ulopyranosonate 9-phosphate. Phosphoenolpyruvate + D-Mannose 6-phosphate + H2O <=> 3-Deoxy-D-glycero-D-galacto-non-2-ulopyranosonate 9-phosphate + Orthophosphate (R11439, EC 2.5.1.132). Catalysed by sialic acid synthase: NANS.
  D-Mannose 1-phosphate <=> GDP-mannose. GTP + D-Mannose 1-phosphate <=> Diphosphate + GDP-mannose (R00885, EC 2.7.7.13). Catalysed by mannose-1-phosphate guanylyltransferase: GMPPB (130277630), GMPPA (130285530).
  Ferrocytochrome b5 + N-Acetylneuraminate => Ferricytochrome b5 + N-Glycoloyl-neuraminate. N-Acetylneuraminate + 2 Ferrocytochrome b5 + Oxygen + 2 H+ <=> N-Glycoloyl-neuraminate + 2 Ferricytochrome b5 + H2O (R01803, EC 1.14.18.2). Catalysed by CMP-N-acetylneuraminate monooxygenase: 130273881.
  D-Glucose 1-phosphate <=> UDP-glucose. UTP + D-Glucose 1-phosphate <=> Diphosphate + UDP-glucose (R00289, EC 2.7.7.9). Catalysed by UTP--glucose-1-phosphate uridylyltransferase: UGP2 (130362881).

Modules complete in this genome:
  GDP-L-Fuc biosynthesis, GDP-Man => GDP-L-Fuc (M01016)
